# Starch and sucrose metabolism - Paenibacillus cellulosilyticus
KEGG pathway pcel00500
Organism: Paenibacillus cellulosilyticus (Prokaryotes > Bacteria > Bacilli > Paenibacillus)
The steps and any description are KEGG's general ones. This genome's genes are matched to them by orthology.
Class: Metabolism > Carbohydrate metabolism

Glycogen biosynthesis, glucose-1P => glycogen/starch (module M00854, complete in this genome)
1. D-Glucose 1-phosphate => UDP-glucose. UTP + D-Glucose 1-phosphate <=> Diphosphate + UDP-glucose (R00289, EC 2.7.7.9). Catalysed by UTP--glucose-1-phosphate uridylyltransferase: galU (HUB94_23900), HUB94_25020, galU (HUB94_27660), galU (HUB94_05815), galU (HUB94_07725).
2. UDP-glucose => Amylose. Reaction R00292. No gene is listed for this step.
3. From the substrate of step 1: D-Glucose 1-phosphate => ADP-glucose. ATP + D-Glucose 1-phosphate <=> Diphosphate + ADP-glucose (R00948, EC 2.7.7.27). Catalysed by glucose-1-phosphate adenylyltransferase: HUB94_13285, glgD (HUB94_13290).
4. ADP-glucose => Amylose. ADP-glucose + Amylose <=> ADP + Amylose (R02421, EC 2.4.1.21). Catalysed by starch synthase: HUB94_18015, glgA (HUB94_13295).
5. Amylose <=> Starch (R02110, EC 2.4.1.18). Catalysed by 1,4-alpha-glucan branching enzyme: glgB (HUB94_13280).

Glycogen degradation, glycogen => glucose-6P (module M00855, partly present)
1. Starch => D-Glucose 1-phosphate. Starch + Orthophosphate <=> Amylose + D-Glucose 1-phosphate (R02111, EC 2.4.1.1). Catalysed by glycogen phosphorylase: glgP (HUB94_12395).
2. D-Glucose 1-phosphate <=> D-Glucose 6-phosphate (R08639, EC 5.4.2.2). Catalysed by phosphoglucomutase: HUB94_27145.

Further reactions
- D-Glucose 1-phosphate => CDP-glucose. CTP + D-Glucose 1-phosphate <=> Diphosphate + CDP-glucose (R00956, EC 2.7.7.33). Catalysed by glucose-1-phosphate cytidylyltransferase: rfbF (HUB94_00355).
- D-Glucose => D-Glucose 6-phosphate. ATP + D-Glucose <=> ADP + D-Glucose 6-phosphate (R00299, EC 2.7.1.2). Catalysed by glucokinase: HUB94_21865, HUB94_22830, HUB94_03680.
- D-Glucose 6-phosphate <=> D-Fructose 6-phosphate (R00771, EC 5.3.1.9). Catalysed by glucose-6-phosphate isomerase: HUB94_22340.
- Cellulose => Cellobiose. Cellulose + H2O <=> Cellulose + Cellobiose (R02886, EC 3.2.1.91). Catalysed by cellulose 1,4-beta-cellobiosidase: HUB94_09630.
- Cellobiose => D-Glucose. Cellobiose + H2O <=> 2 D-Glucose (R00306, EC 3.2.1.21). Catalysed by beta-glucosidase: HUB94_15185, bglX (HUB94_21020), bglX (HUB94_21775), HUB94_24845, HUB94_05180, HUB94_07265, HUB94_12580; beta-glucosidase: HUB94_07305, HUB94_12890.
- Cellobiose => D-Glucose 1-phosphate + D-Glucose. Cellobiose + Orthophosphate <=> D-Glucose 1-phosphate + D-Glucose (R00952, EC 2.4.1.20). Catalysed by cellobiose phosphorylase: HUB94_14470.
- Cellulose => Cellodextrin. Cellulose + H2O <=> Cellulose + Cellodextrin (R11307, EC 3.2.1.4). Catalysed by endoglucanase: HUB94_15480, HUB94_25115, HUB94_27950, HUB94_04760, HUB94_09620, HUB94_09640, HUB94_10390.
- Cellodextrin => Cellobiose + D-Glucose. Cellodextrin + (n-2) H2O <=> (n-2) D-Glucose + Cellobiose (R02887, EC 3.2.1.21). Catalysed by beta-glucosidase: HUB94_15185, bglX, HUB94_24845, HUB94_05180, HUB94_07265, HUB94_12580; beta-glucosidase: HUB94_07305, HUB94_12890.
- Cellodextrin <=> Cellobiose (R11308, EC 3.2.1.4, 3.2.1.91). Catalysed by endoglucanase: HUB94_15480, HUB94_25115, HUB94_27950, HUB94_04760, HUB94_09620, HUB94_09640, HUB94_10390; cellulose 1,4-beta-cellobiosidase: HUB94_09630.
- Starch <=> Dextrin + Maltose (R02112, EC 3.2.1.1, 3.2.1.133). Catalysed by alpha-amylase: HUB94_00760; cyclomaltodextrinase / maltogenic alpha-amylase / neopullulanase: HUB94_00715, HUB94_13455.
- Cyclomaltodextrin => Maltodextrin. Cyclomaltodextrin + H2O <=> Maltodextrin (R03122, EC 3.2.1.54). Catalysed by cyclomaltodextrinase / maltogenic alpha-amylase / neopullulanase: HUB94_00715, HUB94_13455.
- Maltodextrin => Maltose. Maltodextrin + H2O <=> Maltose (R11262, EC 3.2.1.1, 3.2.1.133). Catalysed by alpha-amylase: HUB94_00760; cyclomaltodextrinase / maltogenic alpha-amylase / neopullulanase: HUB94_00715, HUB94_13455.
- D-Fructose => D-Fructose 6-phosphate. ATP + D-Fructose <=> ADP + D-Fructose 6-phosphate (R00760, EC 2.7.1.4). Catalysed by fructokinase: HUB94_03760.
- 1,3-beta-D-Glucan => D-Glucose. 1,3-beta-D-Glucan + H2O <=> D-Glucose + 1,3-beta-D-Glucan (R00308, EC 3.2.1.58). Catalysed by glucan 1,3-beta-glucosidase: HUB94_07525.
- beta-D-Glucoside => D-Glucose. beta-D-Glucoside + H2O <=> D-Glucose + ROH (R03527, EC 3.2.1.21). Catalysed by beta-glucosidase: HUB94_15185, bglX, HUB94_24845, HUB94_05180, HUB94_07265, HUB94_12580; beta-glucosidase: HUB94_07305, HUB94_12890.

Modules complete in this genome
- Glycogen biosynthesis, glucose-1P => glycogen/starch (M00854)
